Alanine, aspartate and glutamate metabolism in Epidermidibacterium keratini
Subsystem of 1891644.4 (emmamglass/ProbioticsAndWomensHealth), a genome-scale metabolic model of Epidermidibacterium keratini. It holds 21 reactions and 34 genes.
The model file names no subsystems; reactions are grouped by the subsystem or pathway that their identifiers have in BiGG, VMH, KEGG or MetaCyc, so a group may be only a fragment of its pathway.
The model names genes by KEGG entries, such as eke:EK0264_10765. These are probably homologs, not this organism's own genes.

reaction | equation | compartment | EC | gene rule | PMID
(S)-1-Pyrroline-5-Carboxylate:Nadp+ Oxidoreductase | 1-Pyrroline-5-carboxylate + 2 H2O + NADP <=> NADPH + L-Glutamate + H+ | cytosol | 1.5.1.12 | eke:EK0264_10765 or riv:Riv7116_3943 or gme:Gmet_3512 | -
1-Pyrroline-5-Carboxylate Dehydrogenase | 2 H2O + NAD + 1-Pyrroline-5-carboxylate <=> NADH + L-Glutamate + H+ | cytosol | 1.5.1.12 | eke:EK0264_10765 or riv:Riv7116_3943 or gme:Gmet_3512 | -
2-oxoglutarate-glutamate aminotransferase | 2-Oxoglutarate + L-Aspartate <=> Oxaloacetate + L-Glutamate | cytosol | 2.6.1.1 | eke:EK0264_10180 | -
GOGAT | NADP + 2 L-Glutamate <=> NADPH + 2-Oxoglutarate + L-Glutamine + H+ | cytosol | 1.4.1.13 | eke:EK0264_07640 or eke:EK0264_07635 or fia:NA23_10135 or acu:Atc_1781 | -
Glutamate Dehydrogenase 2 | H2O + NADP + L-Glutamate <=> NADPH + NH3 + 2-Oxoglutarate + H+ | cytosol | 1.4.1.3, 1.4.1.4 | eke:EK0264_07640 or eke:EK0264_07635 or fia:NA23_10135 or acu:Atc_1781 | -
Gaba Transaminase | GABA + 2-Oxoglutarate <=> 4-Oxobutanoate + L-Glutamate | cytosol | 2.6.1.19 | tsc:TSC_c12900 or eke:EK0264_18350 | -
Glutamate-Ammonia Ligase | ATP + NH3 + L-Glutamate => ADP + Phosphate + L-Glutamine + H+ | cytosol | 6.3.1.2 | eke:EK0264_02385 or eke:EK0264_02300 | -
GLUN | H2O + L-Glutamine => NH3 + L-Glutamate | cytosol | 3.5.1.2, 3.5.1.38, 6.3.5.4 | eke:EK0264_08065 or eke:EK0264_01040 or eke:EK0264_01035 or eke:EK0264_11210 or haxi:HAALTHF_04080n | -
L-Glutamate:NAD+ oxidoreductase (deaminating) | H2O + NAD + L-Glutamate <=> NADH + NH3 + 2-Oxoglutarate + H+ | cytosol | 1.4.1.2, 1.4.1.3, 1.4.1.4 | sld:T261_5110 or srn:A4G23_02000 | -
2-Oxoglutaramate amidohydrolase | 2-Oxoglutaramate + H2O <=> NH3 + 2-Oxoglutarate | cytosol | 3.5.1.-, 3.5.1.111, 3.5.1.3 | hgn:E6W36_08880 | -
Glucosamine--Fructose-6-Phosphate Aminotransferase (Isomerizing) | L-Glutamine + D-fructose-6-phosphate <=> D-Glucosamine phosphate + L-Glutamate | cytosol | 2.6.1.16 | eke:EK0264_14755 or eke:EK0264_06820 | -
AS | H2O + ATP + L-Aspartate + L-Glutamine => L-Asparagine + PPi + AMP + L-Glutamate + 2 H+ | cytosol | 6.3.5.4 | eke:EK0264_00200 or eke:EK0264_02155 | -
ASNN | H2O + L-Asparagine => NH3 + L-Aspartate | cytosol | 3.5.1.1, 3.5.1.38 | eke:EK0264_08180 | -
Aspartate Racemase | L-Aspartate <=> D-Aspartate | cytosol | 5.1.1.13 | eke:EK0264_08890 | -
ARGSS | ATP + L-Aspartate + Citrulline => PPi + AMP + 2 H+ + L-Argininosuccinate | cytosol | 6.3.4.5 | eke:EK0264_03075 | -
2-(Nomega-L-arginino)succinate arginine-lyase (fumarate-forming) | L-Argininosuccinate <=> L-Arginine + Fumarate | cytosol | 4.3.2.1 | eke:EK0264_00655 | -
Succinate-Semialdehyde Dehydrogenase (Nad(P)+) | H2O + NADP + 4-Oxobutanoate <=> NADPH + Succinate + 2 H+ | cytosol | 1.2.1.16, 1.2.1.79 | eke:EK0264_02440 or eke:EK0264_03945 or psuu:Psuf_046540 | -
Succinate-semialdehyde dehydrogenase | H2O + NAD + 4-Oxobutanoate <=> NADH + Succinate + 2 H+ | cytosol | 1.2.1.16, 1.2.1.24 | eke:EK0264_02440 or eke:EK0264_03945 or psuu:Psuf_046540 | -
2-Oxosuccinamate amidohydrolase | 2-Oxosuccinamate + H2O <=> NH3 + Oxaloacetate | cytosol | 3.5.1.-, 3.5.1.3 | hgn:E6W36_08880 | -
L-Alanine:NAD+ oxidoreductase (deaminating) | H2O + NAD + L-Alanine <=> NADH + NH3 + Pyruvate + H+ | cytosol | 1.4.1.1 | sna:Snas_6348 or eke:EK0264_00505 | -
Alanine--Glyoxylate Aminotransferase | L-Alanine + Glyoxalate <=> Pyruvate + Glycine | cytosol | 2.6.1.44 | eke:EK0264_01210 | -

Genes: eke:EK0264_08065, eke:EK0264_01040, eke:EK0264_01035, eke:EK0264_11210, haxi:HAALTHF_04080n, eke:EK0264_10765, riv:Riv7116_3943, gme:Gmet_3512, eke:EK0264_10180, eke:EK0264_08890, eke:EK0264_07640, eke:EK0264_07635, fia:NA23_10135, acu:Atc_1781, tsc:TSC_c12900, eke:EK0264_18350, eke:EK0264_02385, eke:EK0264_02300, sld:T261_5110, srn:A4G23_02000, eke:EK0264_14755, eke:EK0264_06820, sna:Snas_6348, eke:EK0264_00505, eke:EK0264_00655, eke:EK0264_02440, eke:EK0264_03945, psuu:Psuf_046540, eke:EK0264_01210, eke:EK0264_00200, eke:EK0264_02155, eke:EK0264_03075, hgn:E6W36_08880, eke:EK0264_08180